# Solute transport > carrier-mediated transport > ZIP family > metal cation transporter (ZIP)

Organism: Salvia bowleyana
Source: MapMan bin assignment (PLAZA 5.0)

Genes assigned to this bin (14):
- SalBow1G5855
- SalBow2G0750
- SalBow3G4269
- SalBow3G4381
- SalBow4G2272
- SalBow7G0028
- SalBow7G2017
- SalBow7G2119
- SalBow7G2709
- SalBow7G3036
- SalBow7G4810
- SalBow8G3541
- SalBow8G4470
- SalBow8G5579

Identifier: 24.2.11.1
Parent bin: Solute transport > carrier-mediated transport > ZIP family
